Pathway: Selenocompound metabolism - Weissella coleopterorum
KEGG pathway wco00450
Organism: Weissella coleopterorum (Prokaryotes > Bacteria > Bacilli > Weissella)
Genes are placed on KEGG's reference pathway by orthology. The organism may not use every step.
Class: Metabolism > Metabolism of other amino acids

Reactions:
* L-Selenomethionine => Selenomethionyl-tRNA(Met). ATP + L-Selenomethionine + tRNA(Met) <=> AMP + Diphosphate + Selenomethionyl-tRNA(Met) (R04773, EC 6.1.1.10). Catalysed by methionyl-tRNA synthetase: metG (G7084_00735).
* Selenite => Hydrogen selenide. Hydrogen selenide + 3 NADP+ + 3 H2O <=> Selenite + 3 NADPH + 5 H+ (R03596, EC 1.8.1.9). Catalysed by thioredoxin reductase (NADPH): trxB (G7084_06755).
* Methylselenic acid => Methaneselenol. 2 NADPH + 2 H+ + Methylselenic acid <=> 2 NADP+ + 2 H2O + Methaneselenol (R09372, EC 1.8.1.9). Catalysed by thioredoxin reductase (NADPH): trxB.
